Organism: Novosphingobium malaysiense. Proteins placed by automatic annotation (unreviewed entries).

Sub-pathway: pyridoxine 5'-phosphate from D-erythrose 4-phosphate
Step 4 of 5: 4-hydroxythreonine-4-phosphate dehydrogenase (EC 1.1.1.262). Genes: pdxA (LK12_13815, A0A0B1ZRJ9)
  4-(phosphooxy)-L-threonine + NAD(+) = 3-amino-2-oxopropyl phosphate + CO2 + NADH [RHEA:32275]
Step 5 of 5: pyridoxine 5'-phosphate synthase (EC 2.6.99.2). Genes: pdxJ (LK12_19835, A0A0B1ZJ54)
  3-amino-2-oxopropyl phosphate + 1-deoxy-D-xylulose 5-phosphate = pyridoxine 5'-phosphate + phosphate + 2 H2O + H(+) [RHEA:15265]

Pathway: pyridoxine 5'-phosphate biosynthesis (cofactor biosynthesis) in Novosphingobium malaysiense.
